# 476799 targets

Organism: Arabidopsis lyrata
Source: PlantRegMap
Method: promoter motif matches that lie in conserved elements or pass the FunTFBS conservation filter

Targets with a functional binding site (FunTFBS) (49):
319056 322596 325952 331796 332525 332725 333169 341522 341951 342380 358511 359365 472749 475521 475522 476098 479285 481213 483781 483920 485048 485131 486283 486516 488066
489454 489455 490488 491722 496939 888531 895324 900580 907056 919851 920027 926773 929399 930451 932364 933283 933396 938620 943305 943624 944116 944375 944962 947132

Targets with a motif in a conserved element (194):
311338, 311362, 311711, 311961, 314359, 315769, 316416, 317692, 317904, 319167, 321816, 323986, 325325, 326242, 326799, 326812, 327309, 327750, 327857, 328137, 332429, 333551, 333988, 334832, 336986,
342751, 344496, 345641, 346172, 347894, 350216, 351234, 353119, 354651, 354934, 355983, 359205, 471079, 471608, 471873, 472107, 472119, 472613, 473474, 473765, 474052, 474229, 474279, 474494, 474559,
474982, 475162, 475272, 475592, 475885, 476012, 476133, 476362, 476623, 476631, 476705, 477272, 477496, 477581, 477609, 478354, 478549, 478609, 478975, 479181, 480257, 480507, 480733, 481003, 481046,
481296, 481897, 482149, 482541, 482686, 482857, 482866, 482983, 483392, 483622, 484422, 484625, 484927, 484960, 485016, 485060, 485417, 486239, 486314, 486404, 486412, 486484, 486924, 486932, 487148,
487592, 488850, 489019, 489021, 489354, 489740, 489785, 490017, 490467, 491031, 491609, 491924, 492327, 492722, 493093, 493913, 493981, 494794, 494993, 495249, 495467, 495632, 496399, 496560, 887514,
888624, 890287, 890389, 891161, 893404, 893605, 894268, 901307, 901965, 902531, 903430, 907291, 911052, 911421, 914000, 914004, 914615, 916997, 918920, 919014, 919881, 919885, 919886, 921105, 921902,
923084, 923593, 923674, 923767, 925394, 925648, 925686, 926763, 927841, 927966, 928572, 929158, 930298, 932285, 935409, 936142, 937090, 937462, 938278, 938526, 938779, 939518, 939859, 940170, 940535,
940891, 941802, 941859, 942202, 942692, 942693, 942695, 943181, 944156, 944253, 946981, 947869, 947913, 947978, 948342, 949445, 950971, 951789, 952026
